Organism: Sphagnum fallax
Source: SfallaxCyc enzyme list, placed on PMN pathways by enzyme name (computationally predicted pathway/genome database)

Reactions in order:
1. 3 H+ + (E)-4-coumaroyl-CoA + 3 malonyl-CoA => naringenin chalcone + 3 CO2 + 4 coenzyme A (EC 2.3.1.74)
   enzyme: naringenin-chalcone synthase, encoded by Sphfalx13G056200, Sphfalx13G056300, Sphfalx15G019800, Sphfalx09G016000, Sphfalx09G065000, Sphfalx03G078400, Sphfalx10G047700, Sphfalx17G064200, Sphfalx17G064500, Sphfalx04G096700, Sphfalx11G060500, Sphfalx04G116600, Sphfalx04G116700, Sphfalx04G116800, Sphfalx19G063000, Sphfalx12G082500
2. naringenin chalcone => (2S)-naringenin (EC 5.5.1.6)
   enzyme: Chalcone isomerase, encoded by Sphfalx07G040400, Sphfalx14G096000, Sphfalx16G077000, Sphfalx11G075300
3. (2S)-naringenin + dioxygen + NADPH => (2S)-eriodictyol + NADP+ + H2O (EC 1.14.14.82)
   enzyme: flavonoid 3'-monooxygenase, encoded by Sphfalx06G044600, Sphfalx13G007100, Sphfalx13G007200, Sphfalx13G018900, Sphfalx13G019100, Sphfalx13G019200, Sphfalx13G035400, Sphfalx13G116200, Sphfalx01G081600, Sphfalx14G005000, Sphfalx14G022200, Sphfalx14G048600, Sphfalx07G036300, Sphfalx07G043000, Sphfalx15G003400, Sphfalx15G003900, Sphfalx15G004600, Sphfalx15G004900, Sphfalx15G005100, Sphfalx07G050400, Sphfalx07G055600, Sphfalx01G149500, Sphfalx01G149600, Sphfalx15G054500, Sphfalx16G006600, Sphfalx16G063200, Sphfalx08G004200, Sphfalx16G063300, Sphfalx16G063500, Sphfalx08G022800, Sphfalx08G023000, Sphfalx08G037300, Sphfalx02G104000, Sphfalx02G168000, Sphfalx02G182300, Sphfalx02G208500, Sphfalx09G063300, Sphfalx10G047300, Sphfalx03G142700, Sphfalx17G103600, Sphfalx18G002000, Sphfalx11G024000, Sphfalx18G104300, Sphfalx19G018400, Sphfalx19G052100, Sphfalx19G055400, Sphfalx19G056300, Sphfalx19G057600, Sphfalx12G031300, Sphfalx12G055100, Sphfalx12G055400
4. (2S)-eriodictyol + dioxygen + 2-oxoglutarate => (+)-taxifolin + CO2 + succinate (EC 1.14.11.9)
   no enzyme is linked to this step in the database
5. (+)-taxifolin + 2-oxoglutarate + dioxygen => quercetin + succinate + CO2 + H2O (EC 1.14.20.6)
   enzyme: quercetin synthase, encoded by Sphfalx14G079000, Sphfalx16G009100
   enzyme: Flavonol synthase, encoded by Sphfalx16G068800, Sphfalx16G074100, Sphfalx16G074200, Sphfalx16G074300, Sphfalx06G024100
6. H+ + (2S)-eriodictyol + NADPH + dioxygen => (2S)-dihydrotricetin + NADP+ + H2O (EC 1.14.13.88)
   no enzyme is linked to this step in the database
   follows step 3
7. (2S)-eriodictyol + 2-oxoglutarate + dioxygen => luteolin + succinate + CO2 + H2O (EC 1.14.11.22)
   enzyme: flavone synthase, encoded by Sphfalx08G004400
   follows step 3
8. (2S)-naringenin + 2-oxoglutarate + dioxygen => (+)-dihydrokaempferol + succinate + CO2 (EC 1.14.11.9)
   no enzyme is linked to this step in the database
   follows step 2
9. (+)-dihydrokaempferol + 2-oxoglutarate + dioxygen => kaempferol + succinate + CO2 + H2O + H+ (EC 1.14.11.23)
   enzyme: Flavonol synthase, encoded by Sphfalx16G068800, Sphfalx16G074100, Sphfalx16G074200, Sphfalx16G074300, Sphfalx06G024100
10. (2S)-naringenin + 2-oxoglutarate + dioxygen => apigenin + succinate + CO2 + H2O + H+ (EC 1.14.11.22)
   enzyme: flavone synthase, encoded by Sphfalx08G004400
   follows step 2

Genes (79): Sphfalx13G056200, Sphfalx13G056300, Sphfalx15G019800, Sphfalx09G016000, Sphfalx09G065000, Sphfalx03G078400, Sphfalx10G047700, Sphfalx17G064200, Sphfalx17G064500, Sphfalx04G096700, Sphfalx11G060500, Sphfalx04G116600, Sphfalx04G116700, Sphfalx04G116800, Sphfalx19G063000, Sphfalx12G082500, Sphfalx07G040400, Sphfalx14G096000, Sphfalx16G077000, Sphfalx11G075300, Sphfalx06G044600, Sphfalx13G007100, Sphfalx13G007200, Sphfalx13G018900, Sphfalx13G019100, Sphfalx13G019200, Sphfalx13G035400, Sphfalx13G116200, Sphfalx01G081600, Sphfalx14G005000, Sphfalx14G022200, Sphfalx14G048600, Sphfalx07G036300, Sphfalx07G043000, Sphfalx15G003400, Sphfalx15G003900, Sphfalx15G004600, Sphfalx15G004900, Sphfalx15G005100, Sphfalx07G050400, Sphfalx07G055600, Sphfalx01G149500, Sphfalx01G149600, Sphfalx15G054500, Sphfalx16G006600, Sphfalx16G063200, Sphfalx08G004200, Sphfalx16G063300, Sphfalx16G063500, Sphfalx08G022800, Sphfalx08G023000, Sphfalx08G037300, Sphfalx02G104000, Sphfalx02G168000, Sphfalx02G182300, Sphfalx02G208500, Sphfalx09G063300, Sphfalx10G047300, Sphfalx03G142700, Sphfalx17G103600, Sphfalx18G002000, Sphfalx11G024000, Sphfalx18G104300, Sphfalx19G018400, Sphfalx19G052100, Sphfalx19G055400, Sphfalx19G056300, Sphfalx19G057600, Sphfalx12G031300, Sphfalx12G055100, Sphfalx12G055400, Sphfalx14G079000, Sphfalx16G009100, Sphfalx16G068800, Sphfalx16G074100, Sphfalx16G074200, Sphfalx16G074300, Sphfalx06G024100, Sphfalx08G004400

The pathway described above is: flavonoid biosynthesis (in equisetum)

Identifier: PWY-6787
Pathway class: Flavonoid Biosynthesis
Evidence in the reference record: computational

Summary (from the reference record of this pathway):
Flavonoids are secondary metabolites formed from phenylpropanoid and fatty acid derivatives and have important functions, acting as UV-B protectors [PMID 11724379], attractors of pollinators and seed dispersers, insect feeding attractors, anti-feedants, signal molecules in legume-rhizobium bacteria interactions [PMID 3738520], and fungicides. Flavonoids have also received a lot of attention due to their effect of human health. In some plant species, flavonoids are required for fertility, but this is not the case in Arabidopsis [PMID 8672888]. Biosynthesis is thought to occur in the cytoplasm through enzymes that are associated with the endoplasmatic reticulum membranes [PMID 3321063] where the enzymes form a large, macromolecular complex [PMID 10536025]. The structure of the major flavonoids in Arabidopsis have recently been described [PMID 10514319]. Under greenhouse conditions, only kaempferol glycosides accumulate in Arabidopsis. With higher UV exposure, quercetin metabolites can be detected as well [PMID 10514319]. Most flavonoids accumulate in the vacuole, the cuticular wax and in the cell wall [PMID 10975502]. Flavonoids are secondary metabolites formed from phenylpropanoid and fatty acid derivatives and have important functions, acting as UV-B protectors [PMID 11724379], attractors of pollinators and seed dispersers, insect feeding attractors, anti-feedants, signal molecules in legume-rhizobium bacteria interactions [PMID 3738520], and fungicides. Flavonoids have also received a lot of attention due to their effect of human health. In some plant species, flavonoids are required for fertility, but this is not the case in Arabidopsis [PMID 8672888]. Biosynthesis is thought to occur in the cytoplasm through enzymes that are associated with the endoplasmic reticulum membranes [PMID 3321063] where the enzymes form a large, macromolecular complex [PMID 10536025]. The structure of the major flavonoids in Arabidopsis have recently been described [PMID 10514319]. Under greenhouse conditions, only kaempferol glycosides accumulate in Arabidopsis. With higher UV exposure, quercetin metabolites can be detected as well [PMID 10514319]. Most flavonoids accumulate in the vacuole, the cuticular wax and in the cell wall [PMID 10975502]. Flavonoids constitute a relatively diverse family of aromatic molecules that are derived from Phenylalanine and malonyl-coenzyme A (CoA; via the fatty acidic pathway). [PMID 11402179] There are six major subgroups found in most higher plants: the chalcones, flavones, flavonols, flavandiols, anthocyanins, and condensed tannins (proanthocyanidins); a seventh group, the aurones, are not ubiquitos. Isoflavonoids are found mostly in legumes but also in a small number of non-legume plants and another specialized form of flavonoids, the phlobaphenes (monomers: 3-deoxyanthocyanins), have been detected in only a few species so far. Stilbenes, closely related to flavonoids, are synthesized by yet another group of unrelated species. About this pathway Equisetum arvense L (horsetail) grows in moist areas of temperate regions. The shoot has high levels of silicate and has been traditionally used as a cleansing agent. It is also used for a wide range of medicinal uses as it has a number of secondary metabolites that are bioactive agents[PMID 21301385]. The infertile shoots posses high levels of flavonoids, caffeic esters and complex glucosides. The fertile portion or the sporophyte lacks flavonoids. The equisetum flavonoids were shown to have antioxidant, germination-inhibitory and hepatoprotective effects [PMID 20170379], [PMID 20011829]. The protoflavones; protoapigenin and protogenkwaninare are promising anticarcinogenic agents. This pathway shows the flavonoid biosynthesis in infertile shoots of horsetail. 2-oxoglutarate-dependent dioxygenases convert flavonones, like NAR or eriodictyol, to flavones, dihydroflavonols and flavonols. The expression of flavone synthase I was demonstrated for the first time to occur in a plant taxon outside of Apiaceae [PMID 21353683].
